# Phenylalanine, tyrosine and tryptophan biosynthesis - Megasphaera massiliensis
KEGG pathway mmax00400
Organism: Megasphaera massiliensis (Prokaryotes > Bacteria > other Bacillota > Megasphaera)
Derived from the reference map by orthology, which does not show that the pathway is active here.
Class: Metabolism > Amino acid metabolism

## Tryptophan biosynthesis, chorismate => tryptophan (module M00023, complete in this genome)
1. Chorismate => Anthranilate. Chorismate + Ammonia <=> Anthranilate + Pyruvate + H2O (R00985, EC 4.1.3.27). Catalysed by anthranilate synthase component I: LCQ47_09400; anthranilate synthase component II: LCQ47_09405. Alternatively: Chorismate + L-Glutamine <=> Anthranilate + Pyruvate + L-Glutamate (R00986, EC 4.1.3.27). Catalysed by anthranilate synthase component I: LCQ47_09400; anthranilate synthase component II: LCQ47_09405.
2. Anthranilate <=> N-(5-Phospho-D-ribosyl)anthranilate. N-(5-Phospho-D-ribosyl)anthranilate + Diphosphate <=> Anthranilate + 5-Phospho-alpha-D-ribose 1-diphosphate (R01073, EC 2.4.2.18). Catalysed by anthranilate phosphoribosyltransferase: trpD (LCQ47_05245), trpD (LCQ47_09410).
3. N-(5-Phospho-D-ribosyl)anthranilate <=> 1-(2-Carboxyphenylamino)-1-deoxy-D-ribulose 5-phosphate (R03509, EC 5.3.1.24). Catalysed by phosphoribosylanthranilate isomerase: LCQ47_09420.
4. 1-(2-Carboxyphenylamino)-1-deoxy-D-ribulose 5-phosphate <=> Indoleglycerol phosphate. 1-(2-Carboxyphenylamino)-1-deoxy-D-ribulose 5-phosphate <=> Indoleglycerol phosphate + CO2 + H2O (R03508, EC 4.1.1.48). Catalysed by indole-3-glycerol phosphate synthase: trpC (LCQ47_09415).
5. Indoleglycerol phosphate <=> L-Tryptophan. L-Serine + Indoleglycerol phosphate <=> L-Tryptophan + D-Glyceraldehyde 3-phosphate + H2O (R02722, EC 4.2.1.20). Catalysed by tryptophan synthase alpha chain: trpA (LCQ47_09430); tryptophan synthase beta chain: trpB (LCQ47_09425).

## Shikimate pathway, phosphoenolpyruvate + erythrose-4P => chorismate (module M00022, partly present)
1. Phosphoenolpyruvate + D-Erythrose 4-phosphate => 2-Dehydro-3-deoxy-D-arabino-heptonate 7-phosphate. Phosphoenolpyruvate + D-Erythrose 4-phosphate + H2O <=> 2-Dehydro-3-deoxy-D-arabino-heptonate 7-phosphate + Orthophosphate (R01826, EC 2.5.1.54). Catalysed by 3-deoxy-7-phosphoheptulonate synthase: LCQ47_04810; 3-deoxy-7-phosphoheptulonate synthase: aroF (LCQ47_09220).
2. 2-Dehydro-3-deoxy-D-arabino-heptonate 7-phosphate => 3-Dehydroquinate. 2-Dehydro-3-deoxy-D-arabino-heptonate 7-phosphate <=> 3-Dehydroquinate + Orthophosphate (R03083, EC 4.2.3.4). Catalysed by 3-dehydroquinate synthase: aroB (LCQ47_09230).
3. 3-Dehydroquinate <=> 3-Dehydroshikimate. 3-Dehydroquinate <=> 3-Dehydroshikimate + H2O (R03084, EC 4.2.1.10). Catalysed by 3-dehydroquinate dehydratase I: LCQ47_01685, aroD (LCQ47_09295).
4. 3-Dehydroshikimate <=> Shikimate. Reaction R02413. No gene is listed for this step.
5. Shikimate => Shikimate 3-phosphate. ATP + Shikimate <=> ADP + Shikimate 3-phosphate (R02412, EC 2.7.1.71). Catalysed by shikimate kinase: LCQ47_02015, LCQ47_09255.
6. Shikimate 3-phosphate <=> 5-O-(1-Carboxyvinyl)-3-phosphoshikimate. Phosphoenolpyruvate + Shikimate 3-phosphate <=> Orthophosphate + 5-O-(1-Carboxyvinyl)-3-phosphoshikimate (R03460, EC 2.5.1.19). Catalysed by 3-phosphoshikimate 1-carboxyvinyltransferase: aroA (LCQ47_09235).
7. 5-O-(1-Carboxyvinyl)-3-phosphoshikimate => Chorismate. 5-O-(1-Carboxyvinyl)-3-phosphoshikimate <=> Chorismate + Orthophosphate (R01714, EC 4.2.3.5). Catalysed by chorismate synthase: aroC (LCQ47_09240).

## Phenylalanine biosynthesis, chorismate => phenylpyruvate => phenylalanine (module M00024, partly present)
1. Chorismate <=> Prephenate (R01715, EC 5.4.99.5). Catalysed by chorismate mutase: LCQ47_00315; chorismate mutase: LCQ47_10160; chorismate mutase / prephenate dehydratase: pheA (LCQ47_09245).
2. Prephenate => Phenylpyruvate. Prephenate <=> Phenylpyruvate + H2O + CO2 (R01373, EC 4.2.1.51). Catalysed by chorismate mutase / prephenate dehydratase: pheA.
3. Phenylpyruvate <=> L-Phenylalanine. L-Phenylalanine + 2-Oxoglutarate <=> Phenylpyruvate + L-Glutamate (R00694, EC 2.6.1.1, 2.6.1.9). Catalysed by histidinol-phosphate aminotransferase: hisC (LCQ47_09575); aspartate aminotransferase: LCQ47_04335, LCQ47_07375.

## Tyrosine biosynthesis, chorismate => HPP => tyrosine (module M00025, partly present)
1. Chorismate <=> Prephenate. Reaction R01715 (LCQ47_00315, LCQ47_10160, pheA), as in step 1 of module M00024.
2. Prephenate <=> 3-(4-Hydroxyphenyl)pyruvate. Prephenate + NAD+ <=> 3-(4-Hydroxyphenyl)pyruvate + CO2 + NADH + H+ (R01728, EC 1.3.1.12). Catalysed by prephenate dehydrogenase: LCQ47_09225.
3. 3-(4-Hydroxyphenyl)pyruvate <=> L-Tyrosine. L-Tyrosine + 2-Oxoglutarate <=> 3-(4-Hydroxyphenyl)pyruvate + L-Glutamate (R00734, EC 2.6.1.1, 2.6.1.9). Catalysed by histidinol-phosphate aminotransferase: hisC; aspartate aminotransferase: LCQ47_04335, LCQ47_07375.

## Further reactions
* L-Arogenate => L-Phenylalanine. L-Arogenate <=> L-Phenylalanine + H2O + CO2 (R00691, EC 4.2.1.51). Catalysed by chorismate mutase / prephenate dehydratase: pheA.
* Indoleglycerol phosphate <=> Indole. Indoleglycerol phosphate <=> Indole + D-Glyceraldehyde 3-phosphate (R02340, EC 4.2.1.20). Catalysed by tryptophan synthase alpha chain: trpA; tryptophan synthase beta chain: trpB.
* Indole => L-Tryptophan. L-Serine + Indole <=> L-Tryptophan + H2O (R00674, EC 4.2.1.20). Catalysed by tryptophan synthase alpha chain: trpA; tryptophan synthase beta chain: trpB.

## Modules complete in this genome
* Tryptophan biosynthesis, chorismate => tryptophan (M00023)
